MapMan bin: Cell wall organisation > sporopollenin > exine wall formation > exine patterning factor (DEX1)
Species: Eragrostis curvula
Database: MapMan bin assignment (PLAZA 5.0)
Identifier: 21.8.3.1
Parent bin: Cell wall organisation > sporopollenin > exine wall formation

Genes assigned to this bin (2):
- EJB05_03768
- EJB05_03785
